A KEGG organism pathway
Organism: Xenorhabdus poinarii (Prokaryotes > Bacteria > Enterobacteria > Xenorhabdus)
The steps and any description are KEGG's general ones. This genome's genes are matched to them by orthology.

[Reaction sequence 1]
1. L-Glutamate => gamma-L-Glutamyl-L-cysteine. ATP + L-Glutamate + L-Cysteine <=> ADP + Orthophosphate + gamma-L-Glutamyl-L-cysteine (R00894, EC 6.3.2.2). Catalysed by glutamate---cysteine ligase: gshA (XPG1_2484).
2. gamma-L-Glutamyl-L-cysteine => Glutathione. ATP + gamma-L-Glutamyl-L-cysteine + Glycine <=> ADP + Orthophosphate + Glutathione (R00497, EC 6.3.2.3). Catalysed by glutathione synthase: gshB (XPG1_2531).

[Further reactions]
* 5-Oxoproline => L-Glutamate. ATP + 5-Oxoproline + 2 H2O <=> ADP + Orthophosphate + L-Glutamate (R00251, EC 3.5.2.9). Catalysed by 5-oxoprolinase (ATP-hydrolysing) subunit A: XPG1_3051.
* NADPH + Glutathione disulfide => NADP+ + Glutathione. 2 Glutathione + NADP+ <=> Glutathione disulfide + NADPH + H+ (R00115, EC 1.8.1.7). Catalysed by glutathione reductase (NADPH): gor (XPG1_3211).
* Glutathione => Cys-Gly + L-Glutamate. Glutathione + H2O <=> Cys-Gly + L-Glutamate (R00494, EC 3.4.19.13). Catalysed by gamma-glutamyltranspeptidase / glutathione hydrolase: ggt (XPG1_0422).
* Cys-Gly => Glycine + L-Cysteine. Cys-Gly + H2O <=> L-Cysteine + Glycine (R00899, EC 3.4.11.1, 3.4.11.2, 3.4.11.23, 3.4.13.-). Catalysed by leucyl aminopeptidase: pepA (XPG1_0377); aminopeptidase N: pepN (XPG1_2175); dipeptidase D: pepD (XPG1_2500); PepB aminopeptidase: pepB (XPG1_1097).
* Glutathione + L-Amino acid => (5-L-Glutamyl)-L-amino acid + Cys-Gly. Glutathione + L-Amino acid <=> Cys-Gly + (5-L-Glutamyl)-L-amino acid (R01262, EC 2.3.2.2). Catalysed by gamma-glutamyltranspeptidase / glutathione hydrolase: ggt.
* RX + Glutathione => R-S-Glutathione. RX + Glutathione <=> Halide + R-S-Glutathione (R03522, EC 2.5.1.18). Catalysed by glutathione S-transferase: XPG1_0849.
* R-S-Glutathione => R-S-Cysteinylglycine + L-Glutamate. R-S-Glutathione + H2O <=> R-S-Cysteinylglycine + L-Glutamate (R03916, EC 2.3.2.2). Catalysed by gamma-glutamyltranspeptidase / glutathione hydrolase: ggt.
* R-S-Cysteinylglycine => S-Substituted L-cysteine + Glycine. R-S-Cysteinylglycine + H2O <=> S-Substituted L-cysteine + Glycine (R04951, EC 3.4.11.1, 3.4.11.2, 3.4.11.23, 3.4.13.-). Catalysed by leucyl aminopeptidase: pepA; aminopeptidase N: pepN; dipeptidase D: pepD; PepB aminopeptidase: pepB.
* NADP+ => NADPH. Isocitrate + NADP+ <=> 2-Oxoglutarate + CO2 + NADPH + H+ (R00267, EC 1.1.1.42). Catalysed by isocitrate dehydrogenase: icd (XPG1_1359).
* NADP+ => NADPH. 6-Phospho-D-gluconate + NADP+ <=> D-Ribulose 5-phosphate + CO2 + NADPH + H+ (R01528, EC 1.1.1.44). Catalysed by 6-phosphogluconate dehydrogenase: gnd (XPG1_2259).
* NADP+ => NADPH. beta-D-Glucose 6-phosphate + NADP+ <=> D-Glucono-1,5-lactone 6-phosphate + NADPH + H+ (R02736, EC 1.1.1.363, 1.1.1.49). Catalysed by glucose-6-phosphate 1-dehydrogenase: zwf (XPG1_1798).

This pathway is Glutathione metabolism - Xenorhabdus poinarii.
KEGG pathway xpo00480
Class: Metabolism > Metabolism of other amino acids

[Modules complete in this genome]
* Glutathione biosynthesis, glutamate => glutathione (M00118)
